Organism: Pseudooceanicola algae Lw-13e, genome GCF_003590145.2 (Alphaproteobacteria); 33 of 67 orthologous groups of one pathway present.

- DusA, tRNA-dihydrouridine synthase (COG0042; EC 1.3.1.91): PSAL_RS05010 (WP_119840162.1, 338 aa), PSAL_RS06180 (WP_119840632.1, 332 aa)
  (1) 5,6-dihydrouridine(20) in tRNA + NADP(+) = uridine(20) in tRNA + NADPH + H(+). (2) 5,6-dihydrouridine(20) in tRNA + NAD(+) = uridine(20) in tRNA + NADH + H(+)
- MiaA, tRNA A37 N6-isopentenylltransferase MiaA (COG0324; EC 2.5.1.75): PSAL_RS03630 (WP_119839927.1, 291 aa)
  adenosine(37) in tRNA + dimethylallyl diphosphate = N(6)-dimethylallyladenosine(37) in tRNA + diphosphate
- MiaB, tRNA A37 methylthiotransferase MiaB (COG0621; EC 2.8.4.3): PSAL_RS12525 (WP_119840967.1, 417 aa), PSAL_RS15775 (WP_119838250.1, 458 aa), PSAL_RS16840 (WP_119838717.1, 459 aa)
  N(6)-dimethylallyladenosine(37) in tRNA + (sulfur carrier)-SH + AH2 + 2 S-adenosyl-L-methionine = 2-methylsulfanyl-N(6)-dimethylallyladenosine(37) in tRNA + (sulfur carrier)-H + 5'-deoxyadenosine + L-methionine + A + S-adenosyl-L-homocysteine + 2 H(+)
- TsaB, tRNA A37 threonylcarbamoyladenosine modification protein TsaB (COG1214): PSAL_RS11215 (WP_119837654.1, 209 aa)
- TsaC, tRNA A37 threonylcarbamoyladenosine synthetase subunit TsaC/SUA5/YrdC (COG0009; EC 2.7.7.87): PSAL_RS09770 (WP_119837860.1, 324 aa)
  L-threonine + hydrogencarbonate + ATP = L-threonylcarbamoyladenylate + diphosphate + H2O
- TsaD, tRNA A37 threonylcarbamoyltransferase TsaD (COG0533; EC 2.3.1.234): PSAL_RS13895 (WP_119839519.1, 363 aa)
  L-threonylcarbamoyladenylate + adenosine(37) in tRNA = N(6)-L-threonylcarbamoyladenosine(37) in tRNA + AMP + H(+)
- TsaE, tRNA A37 threonylcarbamoyladenosine biosynthesis protein TsaE (COG0802): PSAL_RS13760 (WP_119839494.1, 159 aa)
- TrmB, tRNA G46 N7-methylase TrmB (COG0220; EC 2.1.1.33): PSAL_RS15740 (WP_119838244.1, 237 aa)
  guanosine(46) in tRNA + S-adenosyl-L-methionine = N(7)-methylguanosine(46) in tRNA + S-adenosyl-L-homocysteine
- MnmA, tRNA U34 2-thiouridine synthase MnmA/TrmU, contains the PP-loop ATPase domain (COG0482; EC 2.8.1.13): PSAL_RS03695 (WP_119839938.1, 381 aa)
  S-sulfanyl-L-cysteinyl-[protein] + uridine(34) in tRNA + AH2 + ATP = 2-thiouridine(34) in tRNA + L-cysteinyl-[protein] + A + AMP + diphosphate + H(+)
- MnmC, tRNA U34 5-methylaminomethyl-2-thiouridine-forming methyltransferase MnmC (COG4121; EC 2.1.1.61): PSAL_RS15050 (WP_119839378.1, 225 aa)
  5-aminomethyl-2-thiouridine(34) in tRNA + S-adenosyl-L-methionine = 5-methylaminomethyl-2-thiouridine(34) in tRNA + S-adenosyl-L-homocysteine + H(+)
- MnmE, tRNA U34 5-carboxymethylaminomethyl modifying GTPase MnmE/TrmE (COG0486): PSAL_RS13645 (WP_119841166.1, 427 aa)
- MnmG, tRNA U34 5-carboxymethylaminomethyl modifying enzyme MnmG/GidA (COG0445): PSAL_RS13640 (WP_119841217.1, 622 aa)
- PcnB, tRNA nucleotidyltransferase/poly(A) polymerase (COG0617; EC 2.7.7.72): PSAL_RS13535 (WP_231388520.1, 390 aa)
  a tRNA precursor + 2 CTP + ATP = a tRNA with a 3' CCA end + 3 diphosphate
- QueA, S-adenosylmethionine:tRNA-ribosyltransferase-isomerase (queuine synthetase) (COG0809; EC 2.4.99.17): PSAL_RS05585 (WP_119839594.1, 351 aa)
  7-aminomethyl-7-carbaguanosine(34) in tRNA + S-adenosyl-L-methionine = epoxyqueuosine(34) in tRNA + adenine + L-methionine + 2 H(+)
- QueG, Epoxyqueuosine reductase QueG (queuosine biosynthesis) (COG1600; EC 1.17.99.6): PSAL_RS10000 (WP_119837897.1, 221 aa), PSAL_RS14055 (WP_119839547.1, 352 aa)
  epoxyqueuosine(34) in tRNA + AH2 = queuosine(34) in tRNA + A + H2O
- SpoU, tRNA G18 (ribose-2'-O)-methylase SpoU (COG0566; EC 2.1.1.34): PSAL_RS06400 (WP_119840673.1, 258 aa)
  guanosine(18) in tRNA + S-adenosyl-L-methionine = 2'-O-methylguanosine(18) in tRNA + S-adenosyl-L-homocysteine + H(+)
- TadA, tRNA(Arg) A34 adenosine deaminase TadA (COG0590; EC 3.5.4.33): PSAL_RS00120 (WP_119839196.1, 162 aa), PSAL_RS08140 (WP_119838926.1, 149 aa), PSAL_RS12900 (WP_119841037.1, 162 aa)
  adenosine(34) in tRNA + H2O + H(+) = inosine(34) in tRNA + NH4(+)
- RluF, tRNA(Tyr)-35 pseudouridylate synthase RluF (COG1187): PSAL_RS06255 (WP_119840646.1, 185 aa), PSAL_RS08145 (WP_119838927.1, 407 aa)
- Tgt, Queuine/archaeosine tRNA-ribosyltransferase (COG0343; EC 2.4.2.29): PSAL_RS02825 (WP_119839598.1, 375 aa)
  7-aminomethyl-7-carbaguanine + guanosine(34) in tRNA = 7-aminomethyl-7-carbaguanosine(34) in tRNA + guanine
- TilS, tRNA(Ile)-lysidine synthase TilS/MesJ or tRNA-C32 2-thiocytidine synthase TtcA (COG0037; EC 6.3.4.19;EC 2.8.1.-): PSAL_RS00700 (WP_119838614.1, 417 aa), PSAL_RS09960 (WP_119837889.1, 292 aa)
  cytidine(34) in tRNA(Ile2) + L-lysine + ATP = lysidine(34) in tRNA(Ile2) + AMP + diphosphate + H(+)
- Trm4, tRNA-C34 or C48 C5-methylase Trm4/Trm9 (COG0144; EC:2.1.1.229;EC 2.1.1.-): PSAL_RS03555 (WP_119839915.1, 388 aa), PSAL_RS14495 (WP_119839283.1, 459 aa)
  5-(carboxymethyl)uridine(34) in tRNA + S-adenosyl-L-methionine = 5-(2-methoxy-2-oxoethyl)uridine(34) in tRNA + S-adenosyl-L-homocysteine
- Trm7, tRNA-C32/G34 (ribose-2'-O)-methylase Trm7 (COG0293; EC 2.1.1.205): PSAL_RS04075 (WP_119840002.1, 243 aa)
  cytidine(32)/guanosine(34) in tRNA + 2 S-adenosyl-L-methionine = 2'-O-methylcytidine(32)/2'-O-methylguanosine(34) in tRNA + 2 S-adenosyl-L-homocysteine + 2 H(+)
- TrmA, tRNA/tmRNA/rRNA uracil-C5-methylase, TrmA/RlmC/RlmD family (COG2265; EC 2.1.1.35;EC 2.1.1.189;EC 2.1.1.190): PSAL_RS13525 (WP_119841148.1, 410 aa)
  uridine(54) in tRNA + S-adenosyl-L-methionine = 5-methyluridine(54) in tRNA + S-adenosyl-L-homocysteine + H(+); uridine(747) in 23S rRNA + S-adenosyl-L-methionine = 5-methyluridine(747) in 23S rRNA + S-adenosyl-L-homocysteine + H(+); uridine(1939) in 23S rRNA + S-adenosyl-L-methionine = 5-methyluridine(1939) in 23S rRNA + S-adenosyl-L-homocysteine + H(+)
- TrmFO, Folate-dependent tRNA-U54 methylase TrmFO/GidA (COG1206; EC 2.1.1.74): PSAL_RS03745 (WP_119840229.1, 451 aa)
  (1) uridine(54) in tRNA + (6R)-5,10-methylene-5,6,7,8-tetrahydrofolate + NADH + H(+) = 5-methyluridine(54) in tRNA + (6S)-5,6,7,8-tetrahydrofolate + NAD(+). (2) uridine(54) in tRNA + (6R)-5,10-methylene-5,6,7,8-tetrahydrofolate + NADPH + H(+) = 5-methyluridine(54) in tRNA + (6S)-5,6,7,8-tetrahydrofolate + NADP(+)
- TrmJ, tRNA-C32,U32 (ribose-2'-O)-methylase TrmJ or a related methyltransferase (COG0565; EC 2.1.1.200): PSAL_RS04205 (WP_231388609.1, 254 aa)
  (1) cytidine(32) in tRNA + S-adenosyl-L-methionine = 2'-O-methylcytidine(32) in tRNA + S-adenosyl-L-homocysteine + H(+). (2) uridine(32) in tRNA + S-adenosyl-L-methionine = 2'-O-methyluridine(32) in tRNA + S-adenosyl-L-homocysteine + H(+)
- Dcm, tRNA-C38 C5-methylase DNMT2/TRDMT1 (COG0270; EC 2.1.1.204): PSAL_RS10935 (WP_119837702.1, 357 aa)
  cytidine(38) in tRNA + S-adenosyl-L-methionine = 5-methylcytidine(38) in tRNA + S-adenosyl-L-homocysteine + H(+)
- CmoM, tRNA-U34 5-carboxymethoxyuridine methylase CmoM (COG2227; EC:2.1.1.-): PSAL_RS13465 (WP_119841211.1, 248 aa)
- TapT, tRNA-U47 aminocarboxypropyltransferase TapT (COG1187; EC:2.5.1.25): PSAL_RS06255 (WP_119840646.1, 185 aa), PSAL_RS08145 (WP_119838927.1, 407 aa)
  a uridine in tRNA + S-adenosyl-L-methionine = a 3-[(3S)-3-amino-3-carboxypropyl]uridine in tRNA + S-methyl-5'-thioadenosine + H(+)
- TrmN6, tRNA1(Val) A37 N6-methylase TrmN6 (COG4123; EC 2.1.1.223): PSAL_RS09685 (WP_196222698.1, 262 aa)
  adenosine(37) in tRNA1(Val) + S-adenosyl-L-methionine = N(6)-methyladenosine(37) in tRNA1(Val) + S-adenosyl-L-homocysteine + H(+)
- TrmR, tRNA 5-hydroxyU34 O-methylase TrmR/YrrM (COG4122; EC 2.1.1.-): PSAL_RS07825 (WP_119838872.1, 320 aa)
- Trm14, tRNA-G6 N2-methylase Trm14 (COG0116; EC 2.1.1.256): PSAL_RS05140 (WP_119840182.1, 374 aa)
  guanosine(6) in tRNA + S-adenosyl-L-methionine = N(2)-methylguanosine(6) in tRNA + S-adenosyl-L-homocysteine + H(+)
- TruA, tRNA-U38,U39,U40 pseudouridine synthase TruA (COG0101; EC 5.4.99.12): PSAL_RS06970 (WP_119838378.1, 256 aa)
  uridine(38/39/40) in tRNA = pseudouridine(38/39/40) in tRNA
- TruB, tRNA-U55 pseudouridine synthase TruB (COG0130; EC 5.4.99.25): PSAL_RS14465 (WP_119839279.1, 305 aa)
  uridine(55) in tRNA = pseudouridine(55) in tRNA
Not found in this genome: MiaE (COG4445), TcdA (COG1179), Bud32 (COG3642), Pcc1 (COG2892), Trm11 (COG1041), TrmD (COG0336), QueC (COG0603), QueD (COG0720), QueE (COG0602), QueFC (COG0780), CCA1 (COG1746), Cgi121 (COG1617), Gcd14 (COG2519), Pus10 (COG1258), SEN2 (COG1676), SelU (COG2603), Tan1 (COG1818), Thg1 (COG4021), TiaS (COG1571), TmcA (COG1444), TmcAL (COG1323), Trl1 (COG5324), Trm5 (COG2520), CmoB (COG0500), TrmK (COG2384), TrmL (COG0219), TrmO (COG1720), TrmY (COG1901), Trm1 (COG1867), Trm10 (COG2419), TruD (COG0585), Tyw1 (COG0731), Tyw3 (COG1590),  (COG2117)

Pathway or system: tRNA modification.
